Organism: Spirosoma oryzae. Proteins placed by automatic annotation (unreviewed entries).

Sub-pathway: L-threonine from L-aspartate
Step 1 of 5: aspartate kinase (EC 2.7.2.4). Genes: CLV58_12168 (A0A2T0SGM9), CLV58_11246 (A0A2T0SST0)
  L-aspartate + ATP = 4-phospho-L-aspartate + ADP [RHEA:23776]
Step 1 of 5: aspartate kinase (EC 2.7.2.4); homoserine dehydrogenase (EC 1.1.1.3). Genes: CLV58_12664 (A0A2T0S789)
  L-aspartate + ATP = 4-phospho-L-aspartate + ADP [RHEA:23776]
  L-homoserine + NAD(+) = L-aspartate 4-semialdehyde + NADH + H(+) [RHEA:15757]
  L-homoserine + NADP(+) = L-aspartate 4-semialdehyde + NADPH + H(+) [RHEA:15761]
Step 2 of 5: aspartate-semialdehyde dehydrogenase (EC 1.2.1.11). Genes: asd (CLV58_102208, A0A2T0TIK8)
  L-aspartate 4-semialdehyde + phosphate + NADP(+) = 4-phospho-L-aspartate + NADPH + H(+) [RHEA:24284]
Step 4 of 5: homoserine kinase (EC 2.7.1.39). Genes: thrB (CLV58_106300, A0A2T0T640)
  L-homoserine + ATP = O-phospho-L-homoserine + ADP + H(+) [RHEA:13985]
Step 5 of 5: threonine synthase (EC 4.2.3.1). Genes: CLV58_1213 (A0A2T0SGL1)
  O-phospho-L-homoserine + H2O = L-threonine + phosphate [RHEA:10840]

Pathway: L-threonine biosynthesis (amino-acid biosynthesis) in Spirosoma oryzae.
